Organism: Rattus norvegicus (translated from human by orthology)
Evidence: text mining, prediction, high-throughput screens or automatic expansion of pathway diagrams; not curated as such by hand

Text-mined or predicted regulation:
A6JJR8 acts on [this gene product] [NetworKIN; PMID 17570479]
Cdk1 (Cyclin-dependent kinase 1) acts on [this gene product] [NetworKIN; PMID 17570479]
Gsk3b acts on [this gene product] [NetworKIN; PMID 17570479]
Transcription factors without a cited paper, each regulates transcription of [this gene product]: E2f4, Ets1, Fos, Tfap2c [PAZAR, DoRothEA confidence D]; Egr1 [JASPAR, PAZAR, DoRothEA confidence C]; Myc [ENCODE-proximal]

Target: Chtf18
Identifier: D4AC99